Pathway: DNA replication - Tenacibaculum vairaonense
KEGG pathway tvai03030
Organism: Tenacibaculum vairaonense (Prokaryotes > Bacteria > Bacteroidota > Tenacibaculum)
Derived from the reference map by orthology, which does not show that the pathway is active here.
Only part of this genome's gene assignments is listed here.
Class: Genetic Information Processing > Replication and repair

Genes
  ligA (T19A02B_1742): DNA ligase (NAD+) [K01972; EC 6.5.1.2]
  dnaG (T19A02B_3855): DNA primase [K02316; EC 2.7.7.101]
  polA (T19A02B_2579): DNA polymerase I [K02335; EC 2.7.7.7]
  T19A02B_1769: DNA polymerase III delta subunit [K02340; EC 2.7.7.7]
  T19A02B_1593: DNA polymerase-3 subunit epsilon [K02342; EC 2.7.7.7]
  T19A02B_0766: DNA polymerase III subunits gamma and tau [K02343; EC 2.7.7.7]
  rnhA (T19A02B_2703): ribonuclease HI [K03469; EC 3.1.26.4]
  rnhB (T19A02B_3542): ribonuclease HII [K03470; EC 3.1.26.4]
